DUMP biosynthesis in Dinghuibacter silviterrae

Class: Pyrimidine metabolism. Proteins placed by automatic annotation (unreviewed entries).

Sub-pathway: dUMP from dCTP (dUTP route)
Step 2 of 2: dUTP diphosphatase (EC 3.6.1.23). Genes: dut (EDB95_0351, A0A4V3GLG1)
  dUTP + H2O = dUMP + diphosphate + H(+) [RHEA:10248]
